Organism: Micromonas commoda
Source: MapMan bin assignment (PLAZA 5.0)

Genes assigned to this bin (1):
- MCO16G620

MapMan bin: Protein translocation > chloroplast > inner envelope TIC translocation system > translocation channel (Tic110)
Identifier: 23.1.3.2
Parent bin: Protein translocation > chloroplast > inner envelope TIC translocation system
